Folate biosynthesis in Maritalea myrionectae HL2708#5

Genome GCF_003433515.1 (Alphaproteobacteria); 6 of 9 orthologous groups present.

- FolE, GTP cyclohydrolase I (COG0302; EC 3.5.4.16): MXMO3_RS08150 (WP_027834267.1, 208 aa)
- FolB, Dihydroneopterin aldolase (COG1539; EC 4.1.2.25): MXMO3_RS09360 (WP_117395706.1, 129 aa)
- FolK, 7,8-dihydro-6-hydroxymethylpterin-pyrophosphokinase (COG0801; EC 2.7.6.3): MXMO3_RS09355 (WP_027835137.1, 148 aa)
- FolP, Dihydropteroate synthase (COG0294; EC 2.5.1.15): MXMO3_RS09365 (WP_117396769.1, 283 aa)
- FolC, Folylpolyglutamate synthase/Dihydrofolate synthase (COG0285; EC 6.3.2.12;EC 6.3.2.17): MXMO3_RS16950 (WP_027835577.1, 434 aa)
- FolA, Dihydrofolate reductase (COG0262; EC 1.5.1.3): MXMO3_RS07235 (WP_027834423.1, 173 aa), MXMO3_RS11330 (WP_205468011.1, 172 aa)
Not found in this genome: FolE2 (COG1469), NIF3 (COG0327), PhoA (COG1785)
